A KEGG organism pathway
Organism: Lacipirellula parvula (Prokaryotes > Bacteria > Planctomycetota > Lacipirellula)
Derived from the reference map by orthology, which does not show that the pathway is active here.

## Reaction sequence 1
Step 1: Uracil <=> 5,6-Dihydrouracil. 5,6-Dihydrouracil + NADP+ <=> Uracil + NADPH + H+ (R00978, EC 1.3.1.2). Catalysed by dihydropyrimidine dehydrogenase (NADP+): PLANPX_2064.
Step 2: 5,6-Dihydrouracil <=> 3-Ureidopropionate. 5,6-Dihydrouracil + H2O <=> 3-Ureidopropionate (R02269, EC 3.5.2.2). Catalysed by dihydropyrimidinase: PLANPX_1947.
Step 3: 3-Ureidopropionate <=> beta-Alanine. 3-Ureidopropionate + H2O <=> beta-Alanine + CO2 + Ammonia (R00905, EC 3.5.1.6). Catalysed by beta-ureidopropionase: PLANPX_2069.
Step 4: New starting compound: Thymine => (R)-5,6-Dihydrothymine. (R)-5,6-Dihydrothymine + NADP+ <=> Thymine + NADPH + H+ (R01415, EC 1.3.1.2). Catalysed by dihydropyrimidine dehydrogenase (NADP+): PLANPX_2064.
Step 5: (R)-5,6-Dihydrothymine => (R)-3-Ureidoisobutyrate. (R)-5,6-Dihydrothymine + H2O <=> (R)-3-Ureidoisobutyrate (R03055, EC 3.5.2.2). Catalysed by dihydropyrimidinase: PLANPX_1947.
Step 6: (R)-3-Ureidoisobutyrate => (R)-3-Amino-2-methylpropanoate. (R)-3-Ureidoisobutyrate + H2O <=> (R)-3-Amino-2-methylpropanoate + CO2 + Ammonia (R04666, EC 3.5.1.6). Catalysed by beta-ureidopropionase: PLANPX_2069.

## Further reactions
  Propenoyl-CoA <=> 3-Hydroxypropionyl-CoA. 3-Hydroxypropionyl-CoA <=> Propenoyl-CoA + H2O (R03045, EC 4.2.1.17). Catalysed by 3-hydroxyacyl-CoA dehydrogenase / enoyl-CoA hydratase / 3-hydroxybutyryl-CoA epimerase / enoyl-CoA isomerase: PLANPX_6167.
  3-Oxopropanoate => Acetyl-CoA. 3-Oxopropanoate + CoA + NAD+ <=> Acetyl-CoA + CO2 + NADH + H+ (R00705, EC 1.2.1.18, 1.2.1.27). Catalysed by malonate-semialdehyde dehydrogenase (acetylating) / methylmalonate-semialdehyde dehydrogenase: PLANPX_2070.
  3-Oxopropanoate => Acetyl-CoA. 3-Oxopropanoate + CoA + NADP+ <=> Acetyl-CoA + CO2 + NADPH + H+ (R00706, EC 1.2.1.18). Catalysed by malonate-semialdehyde dehydrogenase (acetylating) / methylmalonate-semialdehyde dehydrogenase: PLANPX_2070.
  beta-Alanine <=> 3-Oxopropanoate. beta-Alanine + 2-Oxoglutarate <=> 3-Oxopropanoate + L-Glutamate (R00908, EC 2.6.1.19). Catalysed by 4-aminobutyrate aminotransferase / (S)-3-amino-2-methylpropionate transaminase / 5-aminovalerate transaminase: PLANPX_2916.
  beta-Alanine => Pantothenate. ATP + (R)-Pantoate + beta-Alanine <=> AMP + Diphosphate + Pantothenate (R02473, EC 6.3.2.1). Catalysed by pantoate--beta-alanine ligase: PLANPX_5931.
  3-Aminopropanal => beta-Alanine. 3-Aminopropanal + NAD+ + H2O <=> beta-Alanine + NADH + H+ (R00904, EC 1.2.1.3). Catalysed by aldehyde dehydrogenase (NAD+): PLANPX_1962.
  4-Aminobutyraldehyde => 4-Aminobutanoate. 4-Aminobutyraldehyde + NAD+ + H2O <=> 4-Aminobutanoate + NADH + H+ (R02549, EC 1.2.1.3). Catalysed by aldehyde dehydrogenase (NAD+): PLANPX_1962.

This pathway is beta-Alanine metabolism - Lacipirellula parvula.
KEGG pathway lpav00410
Class: Metabolism > Metabolism of other amino acids

## Modules complete in this genome
  Pyrimidine degradation, uracil => beta-alanine, thymine => 3-aminoisobutanoate (M00046)
